Neutrophil extracellular trap formation - Pan paniscus (bonobo)
KEGG pathway pps04613
Organism: Pan paniscus (bonobo) (Eukaryotes > Animals > Mammals > Primates)
Projected from a reference pathway through KEGG orthologs, so not all of it need apply to this organism.
Class: Organismal Systems > Immune system

[Interactions and regulation (reference wiring, genes placed by orthology)]
* Hyaluronate activates SIGLEC9.
* SIGLEC9 indirectly inhibits the complex of CYBB + CYBA + NCF1 + NCF2 + RAC1/RAC2/100989777 [RAC1] + NCF4.
* The complex of CYBB + CYBA + NCF1 + NCF2 + RAC1/RAC2/100989777 [RAC1] + NCF4 activates Hydrogen peroxide/Superoxide.
* Hydrogen peroxide/Superoxide indirectly activates ELANE.
* ELANE changes state to ELANE.
* FCGR3A/129397763 [FCGR3] activates SYK.
* SYK activates MAP3K7.
* MAP3K7 activates MAP2K1/MAP2K2/100988437 [MAP2K2] by phosphorylation.
* MAP2K1/MAP2K2/100988437 [MAP2K2] activates MAPK3/MAPK1 by phosphorylation.
* MAPK3/MAPK1 indirectly activates the complex of CYBB + CYBA + NCF1 + NCF2 + RAC1/RAC2/100989777 [RAC1] + NCF4.
* RAF1 activates MAP2K1/MAP2K2/100988437 [MAP2K2] by phosphorylation.
* TLR7/TLR8 indirectly activates the complex of CYBB + CYBA + NCF1 + NCF2 + RAC1/RAC2/100989777 [RAC1] + NCF4.
* 12-O-Tetradecanoylphorbol 13-acetate indirectly activates PRKCA/PRKCB/PRKCG.
* PRKCA/PRKCB/PRKCG activates ATG7.
* PRKCA/PRKCB/PRKCG indirectly activates the complex of CYBB + CYBA + NCF1 + NCF2 + RAC1/RAC2/100989777 [RAC1] + NCF4.
* 100970186 [IGH] group (100970186 [IGH], 100979030 [IGH], 100983622 [IGH], 100989153 [IGH], 103785315 [IGH], 103785316 [IGH], 117975722 [IGH], 117975725 [IGH]) binds FCGR1A and FCGR2A.
* FCGR2A binds SYK.
* SYK activates PLCB2 group (PLCB2, PLCB1, PLCB4, PLCB3, PLCG1, PLCG2) and PIK3CD group (PIK3CD, PIK3CB, PIK3CA, PIK3R2, PIK3R3, PIK3R1).
* SYK indirectly activates MAPK3/MAPK1.
* PLCB2 group activates Diacylglycerol and D-myo-Inositol 1,4,5-trisphosphate.
* Diacylglycerol activates PRKCA/PRKCB/PRKCG.
* PIK3CD group activates Phosphatidylinositol-3,4,5-trisphosphate.
* Phosphatidylinositol-3,4,5-trisphosphate activates AKT3/AKT1/AKT2 and NFKB1/RELA.
* AKT3/AKT1/AKT2 indirectly activates MTOR.
* MTOR indirectly activates ATG7.
* SRC activates FCGR1A, FCGR2A, ITGAM/ITGB2, ITGAL/ITGB2, CLEC7A, ITGAM, CR1/CR1L and C5AR1.
* CLEC7A binds SYK.
* ITGAL/ITGB2 binds SYK.
* ITGAM/ITGB2 binds SYK.
* C5AR1 binds SYK.
* C5AR1 indirectly activates Calcium cation.
* Calcium cation indirectly activates PADI4.
* PADI4 changes state to PADI4.
* CR1/CR1L binds SYK.
* CR1/CR1L indirectly activates Calcium cation.
* ITGAM binds SYK.
* ITGAM indirectly activates Calcium cation.
* VDAC1 group (VDAC1, VDAC2, VDAC3, SLC25A4, SLC25A31, SLC25A5, PPIF, 100982601 [VDAC1], 100981051 [SLC25A4S], 129395394 [SLC25A4S]) indirectly activates Hydrogen peroxide/Superoxide.
* MPO changes state to MPO.
* beta-D-Glucan activates ITGAM/ITGB2 and ITGAL/ITGB2.
* beta-D-Glucan activates CLEC7A.
* Mannan activates ITGAM/ITGB2 and ITGAL/ITGB2.
* Formylmethionyl-leucyl-phenylalanine methyl ester activates FPR1/FPR2/FPR3.
* FPR1/FPR2/FPR3 indirectly activates PLCB2 group and PIK3CD group.
* C3 activates ITGAM.
* C3 activates CR1/CR1L.
* C5 activates C5AR1.
* Lipopolysaccharide activates TLR2 and TLR4.
* TLR4 indirectly activates MAPK11 group (MAPK11, MAPK12, MAPK13, MAPK14).
* TLR2 indirectly activates MAPK3/MAPK1.
* The complex of ITGA2B + ITGB3 binds FGA/FGB/FGG.
* FGA/FGB/FGG binds ITGAM/ITGB2.
* HMGB1 group (HMGB1, 100969724 [HMGB1], 100980430 [HMGB1], 100982133 [HMGB1], 106634197 [HMGB1], 106634503 [HMGB1], 117981477 [HMGB1]) activates TLR2 and TLR4.
* VWF binds ITGAM/ITGB2.
* CASP4 activates GSDMD.
* SELP activates SELPLG.
* HMGB1 group activates AGER.
* CASP1/100985633 [CASP1] activates GSDMD.

[Genes]
* PIK3CD (100989732): phosphatidylinositol 4,5-bisphosphate 3-kinase catalytic subunit delta isoform isoform X1 [K00922; EC 2.7.1.153]
* PIK3CB (100990108): phosphatidylinositol 4,5-bisphosphate 3-kinase catalytic subunit beta isoform isoform X1 [K00922; EC 2.7.1.153]
* PIK3CA (100990828): phosphatidylinositol 4,5-bisphosphate 3-kinase catalytic subunit alpha isoform [K00922; EC 2.7.1.153]
* PLCG1 (100995010): 1-phosphatidylinositol 4,5-bisphosphate phosphodiesterase gamma-1 isoform X3 [K01116; EC 3.1.4.11]
* CTSG (100986490): cathepsin G [K01319; EC 3.4.21.20]
* ELANE (100969272): neutrophil elastase isoform X1 [K01327; EC 3.4.21.37]
* 100985633: LOW QUALITY PROTEIN: caspase-1 [K01370; EC 3.4.22.36]
* CASP1 (100986637): caspase-1 isoform X1 [K01370; EC 3.4.22.36]
* NFKB1 (100979341): nuclear factor NF-kappa-B p105 subunit isoform X1 [K02580]
* PIK3R2 (100969981): phosphatidylinositol 3-kinase regulatory subunit beta [K02649]
* PIK3R3 (100986080): phosphatidylinositol 3-kinase regulatory subunit gamma isoform X2 [K02649]
* PIK3R1 (100994315): phosphatidylinositol 3-kinase regulatory subunit alpha isoform X1 [K02649]
* PRKCA (100967981): protein kinase C alpha type [K02677; EC 2.7.11.13]
* VWF (100985238): von Willebrand factor [K03900]
* FGA (100991875): fibrinogen alpha chain [K03903]
* FGB (100992445): fibrinogen beta chain [K03904]
* FGG (100991527): fibrinogen gamma chain isoform X2 [K03905]
* C3 (100982432): complement C3 [K03990]
* C5 (100986224): complement C5 isoform X1 [K03994]
* C5AR1 (100975182): C5a anaphylatoxin chemotactic receptor 1 [K04010]
* CR1 (100982795): complement receptor type 1 [K04011]
* CR1L (103783766): LOW QUALITY PROTEIN: complement component receptor 1-like protein [K04011]
* FPR1 (100975861): fMet-Leu-Phe receptor [K04172]
* FPR2 (100976208): LOW QUALITY PROTEIN: N-formyl peptide receptor 2 [K04173]
* FPR3 (100976554): N-formyl peptide receptor 3 [K04173]
* RAF1 (100972902): RAF proto-oncogene serine/threonine-protein kinase isoform X1 [K04366; EC 2.7.11.1]
* MAP2K1 (100988422): dual specificity mitogen-activated protein kinase kinase 1 [K04368; EC 2.7.12.2]
* MAP2K2 (100977025): dual specificity mitogen-activated protein kinase kinase 2 isoform X3 [K04369; EC 2.7.12.2]
* 100988437: dual specificity mitogen-activated protein kinase kinase 2-like [K04369; EC 2.7.12.2]
* MAPK3 (100979542): mitogen-activated protein kinase 3 isoform X1 [K04371; EC 2.7.11.24]
* MAPK1 (100995567): mitogen-activated protein kinase 1 [K04371; EC 2.7.11.24]
* RAC1 (100976112): ras-related C3 botulinum toxin substrate 1 isoform X2 [K04392]
* 100989777: ras-related C3 botulinum toxin substrate 1 [K04392]
* CASP4 (100991353): caspase-4 isoform X2 [K04394; EC 3.4.22.57, 3.4.22.64]
* MAP3K7 (100974026): mitogen-activated protein kinase kinase kinase 7 isoform X1 [K04427; EC 2.7.11.25]
* MAPK11 (100980937): mitogen-activated protein kinase 11 isoform X1 [K04441; EC 2.7.11.24]
* MAPK12 (100981268): mitogen-activated protein kinase 12 isoform X1 [K04441; EC 2.7.11.24]
* MAPK13 (100982544): mitogen-activated protein kinase 13 isoform X4 [K04441; EC 2.7.11.24]
* MAPK14 (100983649): mitogen-activated protein kinase 14 isoform X4 [K04441; EC 2.7.11.24]
* AKT3 (100969217): RAC-gamma serine/threonine-protein kinase isoform X3 [K04456; EC 2.7.11.1]
* AKT1 (100969444): RAC-alpha serine/threonine-protein kinase [K04456; EC 2.7.11.1]
* AKT2 (100991804): RAC-beta serine/threonine-protein kinase isoform X1 [K04456; EC 2.7.11.1]
* RELA (100988429): transcription factor p65 isoform X1 [K04735]
* CLCN4 (100971882): H(+)/Cl(-) exchange transporter 4 [K05012]
* CLCN5 (100974807): H(+)/Cl(-) exchange transporter 5 isoform X1 [K05012]
* CLCN3 (100991399): H(+)/Cl(-) exchange transporter 3 isoform X1 [K05012]
* TLR7 (100986249): toll-like receptor 7 [K05404]
* ACTG1 (100970542): actin, cytoplasmic 2 [K05692]
* 100987964: LOW QUALITY PROTEIN: actin-like [K05692]
* 100990579: actin, cytoplasmic 1 [K05692]
* 103784606: actin, alpha skeletal muscle-like [K05692]
* ACTB (129398212): actin, cytoplasmic 1 [K05692]
* SRC (100986423): proto-oncogene tyrosine-protein kinase Src isoform X1 [K05704; EC 2.7.10.2]
* ITGAL (100968171): integrin alpha-L isoform X1 [K05718]
* SYK (100978194): tyrosine-protein kinase SYK [K05855; EC 2.7.10.2]
* PLCB2 (100969344): 1-phosphatidylinositol 4,5-bisphosphate phosphodiesterase beta-2 isoform X8 [K05858; EC 3.1.4.11]
* PLCB1 (100969660): 1-phosphatidylinositol 4,5-bisphosphate phosphodiesterase beta-1 isoform X2 [K05858; EC 3.1.4.11]
* PLCB4 (100978643): 1-phosphatidylinositol 4,5-bisphosphate phosphodiesterase beta-4 isoform X1 [K05858; EC 3.1.4.11]
* PLCB3 (100987524): 1-phosphatidylinositol 4,5-bisphosphate phosphodiesterase beta-3 [K05858; EC 3.1.4.11]
* PLCG2 (100984694): 1-phosphatidylinositol 4,5-bisphosphate phosphodiesterase gamma-2 isoform X1 [K05859; EC 3.1.4.11]
* 100982601: voltage-dependent anion-selective channel protein 1 [K05862]
* VDAC1 (100983168): voltage-dependent anion-selective channel protein 1 isoform X1 [K05862]
* SLC25A4 (100971042): ADP/ATP translocase 1 [K05863]
* 100981051: ADP/ATP translocase 3-like [K05863]
* SLC25A31 (100984012): ADP/ATP translocase 4 isoform X1 [K05863]
* SLC25A5 (100991246): ADP/ATP translocase 2 [K05863]
* 129395394: ADP/ATP translocase 3 [K05863]
* HDAC2 (100978715): histone deacetylase 2 [K06067; EC 3.5.1.98]
* HDAC1 (100980497): histone deacetylase 1 [K06067; EC 3.5.1.98]
* GP1BA (100982933): platelet glycoprotein Ib alpha chain [K06261]
* ITGAM (100992002): integrin alpha-M isoform X1 [K06461]
* FCGR3A (100975908): low affinity immunoglobulin gamma Fc region receptor III-A isoform X1 [K06463]
* 129397763: low affinity immunoglobulin gamma Fc region receptor III-B [K06463]
* ITGB2 (100985940): integrin beta-2 [K06464]
* FCGR2A (100991644): low affinity immunoglobulin gamma Fc region receptor II-a isoform X1 [K06472]
* ITGA2B (100991197): integrin alpha-IIb [K06476]
* ITGB3 (100974497): integrin beta-3 isoform X1 [K06493]
* SELP (100983243): P-selectin [K06496]
* FCGR1A (100984157): high affinity immunoglobulin gamma Fc receptor I isoform X2 [K06498]
* SELPLG (100991050): P-selectin glycoprotein ligand 1 [K06544]
* SIGLEC9 (100982720): sialic acid-binding Ig-like lectin 9 isoform X6 [K06740]
* 100970186: putative V-set and immunoglobulin domain-containing-like protein IGHV4OR15-8 [K06856]
* 100979030: putative V-set and immunoglobulin domain-containing-like protein IGHV1OR21-1 [K06856]
* 100983622: Ig heavy chain Mem5-like [K06856]
* 100989153: putative V-set and immunoglobulin domain-containing-like protein IGHV4OR15-8 [K06856]
* 103785315: putative V-set and immunoglobulin domain-containing-like protein IGHV4OR15-8 [K06856]
* 103785316: putative V-set and immunoglobulin domain-containing-like protein IGHV4OR15-8 [K06856]
* 117975722: uncharacterized protein LOC117975722 [K06856]
* 117975725: uncharacterized protein LOC117975725 [K06856]
* MTOR (100980204): serine/threonine-protein kinase mTOR [K07203; EC 2.7.11.1]
* RAC2 (100993959): ras-related C3 botulinum toxin substrate 2 [K07860]
* CYBA (100986914): cytochrome b-245 light chain [K08009]
* NCF2 (100995743): neutrophil cytosol factor 2 [K08010]
* NCF1 (100976968): neutrophil cytosol factor 1 [K08011]
* NCF4 (100988052): neutrophil cytosol factor 4 isoform X2 [K08012]
* ATG7 (100977190): ubiquitin-like modifier-activating enzyme ATG7 isoform X2 [K08337]
* PPIF (100970528): peptidyl-prolyl cis-trans isomerase F, mitochondrial [K09565; EC 5.2.1.8]
* AQP9 (100977877): aquaporin-9 [K09877]
* CLEC7A (100994924): C-type lectin domain family 7 member A isoform X2 [K10074]
* TLR2 (100994768): toll-like receptor 2 precursor [K10159]
* TLR4 (100980644): toll-like receptor 4 precursor [K10160]
* TLR8 (100986586): toll-like receptor 8 isoform X1 [K10170]
* MPO (100992079): myeloperoxidase [K10789; EC 1.11.2.2]
* 100969724: high mobility group protein B1-like [K10802]
* HMGB1 (100971286): high mobility group protein B1 isoform X1 [K10802]
* 100980430: high mobility group protein B1-like [K10802]
* 100982133: high mobility group protein B1-like [K10802]
* 106634197: LOW QUALITY PROTEIN: putative high mobility group protein B1-like 1 [K10802]
* 106634503: high mobility group protein B1-like [K10802]
* 117981477: high mobility group protein B1-like [K10802]
* 100973544: histone H2A type 2-A [K11251]
* MACROH2A2 (100974647): core histone macro-H2A.2 [K11251]
* 100974651: histone H2A.V-like isoform X1 [K11251]
* H2AZ2 (100974682): histone H2A.V isoform X2 [K11251]
* MACROH2A1 (100974858): core histone macro-H2A.1 isoform X1 [K11251]
* H2AZ1 (100974973): histone H2A.Z [K11251]
* H2AC25 (100975117): histone H2A type 3 [K11251]
* H2AJ (100976242): histone H2A.J [K11251]
* H2AC1 (100978953): histone H2A type 1-A [K11251]
* 100980195: histone H2A type 1-B [K11251]
* H2AC11 (100982169): histone H2A type 1 [K11251]
* 100982497: histone H2A type 1-H [K11251]
* 100984913: histone H2A-Bbd type 2/3 [K11251]
* 100985121: histone H2A type 1-H-like [K11251]
* 100985779: histone H2A type 2-B [K11251]
* 100986643: histone H2A type 1 [K11251]
* 100988670: histone H2A type 1 [K11251]
* H2AC17 (100989678): histone H2A type 1 [K11251]
* 100990022: histone H2A type 1-J [K11251]
* H2AC6 (100990167): histone H2A type 1-C [K11251]
* H2AC4 (100992550): histone H2A type 1-B [K11251]
* H2AB1 (100992822): histone H2A-Bbd type 2/3 [K11251]
* H2AX (100994157): uncharacterized protein LOC100994157 isoform X1 [K11251]
* 103783475: histone H2A type 1 [K11251]
* 103784359: histone H2A type 2-A [K11251]
* H2AC20 (103785886): histone H2A type 2-C [K11251]
* H2AC7 (112440133): histone H2A type 1-H isoform X1 [K11251]
* H2AB2 (117977735): histone H2A-Bbd type 2/3 [K11251]
* 117981575: histone H2A.Z-like [K11251]
* H2AL3 (129395263): histone H2A-like 3 [K11251]
* H2BW1 (100969533): histone H2B type W-T [K11252]
* 100975457: histone H2B type 3-B [K11252]
* 100975795: H2B.U histone 2-like [K11252]
* 100977261: histone H2B type 1-C/E/F/G/I [K11252]
* H2BC1 (100979289): histone H2B type 1-A [K11252]
* 100979499: histone H2B type 1-H [K11252]
* 100979846: histone H2B type 1-C/E/F/G/I [K11252]
* 100981154: histone H2B type 1-K [K11252]
* 100981494: histone H2B type 1-J [K11252]
* 100981885: histone H2B type 1-C/E/F/G/I [K11252]
* H1-4 (100982552): histone H2B type 1-M [K11252]
* H2BC18 (100984497): histone H2B type 2-F isoform X4 [K11252]
* H2BC21 (100985433): histone H2B type 2-E [K11252]
* 100985450: histone H2B type 1-C/E/F/G/I [K11252]
* 100985638: histone H2B type 1-N isoform X1 [K11252]
* 100986973: histone H2B type 1-F/J/L [K11252]
* H2BC17 (100987642): histone H2B type 1-O [K11252]
* 100988594: LOW QUALITY PROTEIN: histone H2B type F-M [K11252]
* 100988917: histone H2B type W-T-like [K11252]
* 100989331: histone H2B type 1-M [K11252]
* H2BC4 (100989841): histone H2B type 1-C/E/F/G/I [K11252]
* H2BC3 (100992900): histone H2B type 1-B [K11252]
* H2BK1 (103785481): histone H2B type 2-K1 [K11252]
* H2BC26 (130540440): histone H2B type 3-B [K11252]
* 134730579: histone H2B type 1-M [K11252]
* H3-3A (100970414): histone H3.3A [K11253]
* H3-4 (100974795): histone H3.1t [K11253]
* H3-5 (100976209): LOW QUALITY PROTEIN: histone H3.3A [K11253]
* 100978834: histone H3.3A-like [K11253]
* 100982184: histone H3.3A-like [K11253]
* 100983097: histone H3.3A-like [K11253]
* 100985978: histone H3.1 [K11253]
* 100986301: histone H3.1-like [K11253]
* H3-3B (100988671): histone H3.3A [K11253]
* 100990354: histone H3.1-like [K11253]
* H3C2 (100991861): histone H3.1 [K11253]
* 100992611: histone H3.3A-like [K11253]
* 103784296: histone H3.1 [K11253]
* 103784504: histone H3.1-like [K11253]
* 112436704: histone H3.Y [K11253]
* 117980225: histone H3.X [K11253]
* 117980226: histone H3.Y [K11253]
* 117980349: histone H3 [K11253]
* 129397736: histone H3.X [K11253]
* 129397739: histone H3.Y [K11253]
* H3C4 (129397928): histone H3.1 [K11253]
* 100981824: histone H4 [K11254]
* H4C2 (100992212): histone H4 [K11254]
* 103783476: histone H4 [K11254]
* 112438809: histone H4 [K11254]
* 112440134: histone H4 [K11254]
* H4C15 (117975185): histone H4 [K11254]
* HAT1 (100970485): histone acetyltransferase type B catalytic subunit isoform X1 [K11303; EC 2.3.1.48]
* HDAC3 (100978769): histone deacetylase 3 isoform X2 [K11404; EC 3.5.1.98]
* HDAC8 (100988053): histone deacetylase 8 isoform X3 [K11405; EC 3.5.1.98]
* HDAC4 (100970870): histone deacetylase 4 isoform X6 [K11406; EC 3.5.1.98]
* HDAC5 (100985135): histone deacetylase 5 isoform X3 [K11406; EC 3.5.1.98]
* HDAC6 (100979180): histone deacetylase 6 isoform X4 [K11407; EC 3.5.1.98]
* HDAC7 (100980355): histone deacetylase 7 isoform X4 [K11408; EC 3.5.1.98]
* HDAC9 (100967488): histone deacetylase 9 isoform X1 [K11409; EC 3.5.1.98]
* HDAC11 (100967730): histone deacetylase 11 isoform X1 [K11418; EC 3.5.1.98]
* CAMP (100985563): cathelicidin antimicrobial peptide [K13916]
* VDAC2 (100990596): voltage-dependent anion-selective channel protein 2 isoform X1 [K15040]
* VDAC3 (100987711): voltage-dependent anion-selective channel protein 3 isoform X1 [K15041]
* HDAC10 (100973483): polyamine deacetylase HDAC10 isoform X6 [K18671; EC 3.5.1.98]
* PRKCB (100970296): protein kinase C beta type isoform X1 [K19662; EC 2.7.11.13]
* PRKCG (100990245): protein kinase C gamma type [K19663; EC 2.7.11.13]
* AGER (100988780): receptor for advanced glycosylation end products [K19722]
* GSDMD (100975449): gasdermin-D isoform X3 [K20917]
* CYBB (100982531): cytochrome b-245 heavy chain isoform X1 [K21421; EC 1.-.-.-]
* AZU1 (100993096): azurocidin [K24665]
* PADI4 (100987537): protein-arginine deiminase 4 [K24669; EC 3.5.3.15]
